Transport, Inner Membrane in Verminephrobacter eiseniae EF01 2 (part 1 of 2)
Subsystem of EMBL GEMs Verminephrobacter eiseniae EF01 2, a genome-scale metabolic model of Verminephrobacter eiseniae EF01 2. It holds 165 reactions and 141 genes.
The model file names no subsystems; reactions are grouped by the subsystem or pathway that their identifiers have in BiGG, VMH, KEGG or MetaCyc, so a group may be only a fragment of its pathway.

- 1,2-Diacyl-sn-glycerol (dihexadec-9-enoyl, n-C16:1) [periplasm] -> 1,2-Diacyl-sn-glycerol (dihexadec-9-enoyl, n-C16:1) [cytosol]. 1,2 diacylglycerol transport via flipping (periplasm to cytoplasm, n-C16:1), no gene assigned.
- 2-dodecanoyl-sn-glycerol 3-phosphate [periplasm] -> 2-dodecanoyl-sn-glycerol 3-phosphate [cytosol]. 2-Acyl-sn-glycero-3-phosphatidate (n-C12:0) transporter via facilitated diffusion (periplasm), encoded by WP_011812027.1.
- 2-tetradecanoyl-sn-glycerol 3-phosphate [periplasm] -> 2-tetradecanoyl-sn-glycerol 3-phosphate [cytosol]. 2-Acyl-sn-glycero-3-phosphatidate (n-C14:0) transporter via facilitated diffusion (periplasm), encoded by WP_011812027.1.
- 2-tetradec-7-enoyl-sn-glycerol 3-phosphate [periplasm] -> 2-tetradec-7-enoyl-sn-glycerol 3-phosphate [cytosol]. 2-Acyl-sn-glycero-3-phosphatidate (n-C14:1) transporter via facilitated diffusion (periplasm), encoded by WP_011812027.1.
- 2-hexadecanoyl-sn-glycerol 3-phosphate [periplasm] -> 2-hexadecanoyl-sn-glycerol 3-phosphate [cytosol]. 2-Acyl-sn-glycero-3-phosphatidate (n-C16:0) transporter via facilitated diffusion (periplasm), encoded by WP_011812027.1.
- 2-hexadec-9-enoyl-sn-glycerol 3-phosphate [periplasm] -> 2-hexadec-9-enoyl-sn-glycerol 3-phosphate [cytosol]. 2-Acyl-sn-glycero-3-phosphatidate (n-C16:1) transporter via facilitated diffusion (periplasm), encoded by WP_011812027.1.
- 2-octadecanoyl-sn-glycerol 3-phosphate [periplasm] -> 2-octadecanoyl-sn-glycerol 3-phosphate [cytosol]. 2-Acyl-sn-glycero-3-phosphatidate (n-C18:0) transporter via facilitated diffusion (periplasm), encoded by WP_011812027.1.
- 2-octadec-11-enoyl-sn-glycerol 3-phosphate [periplasm] -> 2-octadec-11-enoyl-sn-glycerol 3-phosphate [cytosol]. 2-Acyl-sn-glycero-3-phosphatidate (n-C18:1) transporter via facilitated diffusion (periplasm), encoded by WP_011812027.1.
- 2-Acyl-sn-glycero-3-phosphoethanolamine (n-C12:0) [periplasm] -> 2-Acyl-sn-glycero-3-phosphoethanolamine (n-C12:0) [cytosol]. 2-Acyl-sn-glycero-3-phosphoethanolamine (n-C12:0) transporter via facilitated diffusion (periplasm), encoded by WP_011812027.1.
- 2-Acyl-sn-glycero-3-phosphoethanolamine (n-C14:0) [periplasm] -> 2-Acyl-sn-glycero-3-phosphoethanolamine (n-C14:0) [cytosol]. 2-Acyl-sn-glycero-3-phosphoethanolamine (n-C14:0) transporter via facilitated diffusion (periplasm), encoded by WP_011812027.1.
- 2-Acyl-sn-glycero-3-phosphoethanolamine (n-C14:1) [periplasm] -> 2-Acyl-sn-glycero-3-phosphoethanolamine (n-C14:1) [cytosol]. 2-Acyl-sn-glycero-3-phosphoethanolamine (n-C14:1) transporter via facilitated diffusion (periplasm), encoded by WP_011812027.1.
- 2-Acyl-sn-glycero-3-phosphoethanolamine (n-C16:0) [periplasm] -> 2-Acyl-sn-glycero-3-phosphoethanolamine (n-C16:0) [cytosol]. 2-Acyl-sn-glycero-3-phosphoethanolamine (n-C16:0) transporter via facilitated diffusion (periplasm), encoded by WP_011812027.1.
- 2-Acyl-sn-glycero-3-phosphoethanolamine (n-C16:1) [periplasm] -> 2-Acyl-sn-glycero-3-phosphoethanolamine (n-C16:1) [cytosol]. 2-Acyl-sn-glycero-3-phosphoethanolamine (n-C16:1) transporter via facilitated diffusion (periplasm), encoded by WP_011812027.1.
- 2-Acyl-sn-glycero-3-phosphoethanolamine (n-C18:0) [periplasm] -> 2-Acyl-sn-glycero-3-phosphoethanolamine (n-C18:0) [cytosol]. 2-Acyl-sn-glycero-3-phosphoethanolamine (n-C18:0) transporter via facilitated diffusion (periplasm), encoded by WP_011812027.1.
- 2-Acyl-sn-glycero-3-phosphoethanolamine (n-C18:1) [periplasm] -> 2-Acyl-sn-glycero-3-phosphoethanolamine (n-C18:1) [cytosol]. 2-Acyl-sn-glycero-3-phosphoethanolamine (n-C18:1) transporter via facilitated diffusion (periplasm), encoded by WP_011812027.1.
- 2-Acyl-sn-glycero-3-phosphoglycerol (n-C12:0) [periplasm] -> 2-Acyl-sn-glycero-3-phosphoglycerol (n-C12:0) [cytosol]. 2-Acyl-sn-glycero-3-phosphoglycerol (n-C12:0) transporter via facilitated diffusion (periplasm), encoded by WP_011812027.1.
- 2-Acyl-sn-glycero-3-phosphoglycerol (n-C14:0) [periplasm] -> 2-Acyl-sn-glycero-3-phosphoglycerol (n-C14:0) [cytosol]. 2-Acyl-sn-glycero-3-phosphoglycerol (n-C14:0) transporter via facilitated diffusion (periplasm), encoded by WP_011812027.1.
- 2-Acyl-sn-glycero-3-phosphoglycerol (n-C14:1) [periplasm] -> 2-Acyl-sn-glycero-3-phosphoglycerol (n-C14:1) [cytosol]. 2-Acyl-sn-glycero-3-phosphoglycerol (n-C14:1) transporter via facilitated diffusion (periplasm), encoded by WP_011812027.1.
- 2-Acyl-sn-glycero-3-phosphoglycerol (n-C16:0) [periplasm] -> 2-Acyl-sn-glycero-3-phosphoglycerol (n-C16:0) [cytosol]. 2-Acyl-sn-glycero-3-phosphoglycerol (n-C16:0) transporter via facilitated diffusion (periplasm), encoded by WP_011812027.1.
- 2-Acyl-sn-glycero-3-phosphoglycerol (n-C16:1) [periplasm] -> 2-Acyl-sn-glycero-3-phosphoglycerol (n-C16:1) [cytosol]. 2-Acyl-sn-glycero-3-phosphoglycerol (n-C16:1) transporter via facilitated diffusion (periplasm), encoded by WP_011812027.1.
- 2-Acyl-sn-glycero-3-phosphoglycerol (n-C18:0) [periplasm] -> 2-Acyl-sn-glycero-3-phosphoglycerol (n-C18:0) [cytosol]. 2-Acyl-sn-glycero-3-phosphoglycerol (n-C18:0) transporter via facilitated diffusion (periplasm), encoded by WP_011812027.1.
- 2-Acyl-sn-glycero-3-phosphoglycerol (n-C18:1) [periplasm] -> 2-Acyl-sn-glycero-3-phosphoglycerol (n-C18:1) [cytosol]. 2-Acyl-sn-glycero-3-phosphoglycerol (n-C18:1) transporter via facilitated diffusion (periplasm), encoded by WP_011812027.1.
- H+ [periplasm] + 2-Dehydro-D-gluconate [periplasm] -> H+ [cytosol] + 2-Dehydro-D-gluconate [cytosol]. 2DHGLCNkt tpp, no gene assigned.
- 3-Hydroxypropanoate [cytosol] + H+ [cytosol] -> 3-Hydroxypropanoate [periplasm] + H+ [periplasm]. 3-hydroxypropionate transport via proton symport (periplasm), no gene assigned.
- H+ [periplasm] + 4-Hydroxybenzaldehyde [periplasm] -> H+ [cytosol] + 4-Hydroxybenzaldehyde [cytosol]. 4-hydroxybenzoaldehyde transport in via proton symport  (periplasm), no gene assigned.
- H+ [periplasm] + 4-Hydroxyphenylacetate [periplasm] -> H+ [cytosol] + 4-Hydroxyphenylacetate [cytosol]. 4 hydroxyphenylacetate transport in via proton symport periplasm, encoded by WP_011808434.1 or WP_041950529.1.
- Acetate [periplasm] + H+ [periplasm] <-> Acetate [cytosol] + H+ [cytosol]. Acetate reversible transport via proton symport (periplasm), encoded by WP_011809599.1 or WP_011809808.1.
- Acetate [periplasm] + Sodium [periplasm] <-> Acetate [cytosol] + Sodium [cytosol]. Na+/Acetate symport (periplasm), encoded by WP_011809808.1.
- ATP [cytosol] + H2O [cytosol] + L-Alanine [periplasm] -> ADP [cytosol] + L-Alanine [cytosol] + H+ [cytosol] + Phosphate [cytosol]. L-alanine transport via ABC system (periplasm), encoded by (WP_011809557.1 and WP_011809632.1 and WP_011809633.1 and WP_041949917.1 and WP_041950691.1) or (WP_011809630.1 and WP_011809632.1 and WP_011809633.1 and WP_041949917.1 and WP_041950691.1).
- ATP [cytosol] + H2O [cytosol] + D-Alanyl-D-alanine [periplasm] -> ADP [cytosol] + D-Alanyl-D-alanine [cytosol] + H+ [cytosol] + Phosphate [cytosol]. D-alanyl-D-alanine (DalaDala) transport via ABC system (periplasm), encoded by (WP_011808224.1 and WP_011809077.1 and WP_011811510.1 and WP_041950510.1 and WP_041950511.1) or (WP_011808542.1 and WP_011809076.1 and WP_011809077.1 and WP_041950510.1 and WP_041950511.1) or (WP_011809076.1 and WP_011809077.1 and WP_011811945.1 and WP_041950510.1 and WP_041950511.1) or (WP_011809077.1 and WP_011809623.1 and WP_011811945.1 and WP_041950510.1 and WP_041950511.1) or (WP_011811809.1 and WP_011811811.1 and WP_011811812.1 and WP_049774096.1 and WP_083758678.1).
- Allantoin [periplasm] + H+ [periplasm] <-> Allantoin [cytosol] + H+ [cytosol]. Allantoin transport in via proton symport (periplasm), encoded by WP_011811507.1.
- ATP [cytosol] + H2O [cytosol] + L-Aspartate [periplasm] -> ADP [cytosol] + L-Aspartate [cytosol] + H+ [cytosol] + Phosphate [cytosol]. L-aspartate transport via ABC system (periplasm) (EC 3.6.3.21), encoded by (WP_011808515.1 and WP_011808999.1 and WP_011811096.1 and WP_011812410.1) or (WP_011808515.1 and WP_011808999.1 and WP_011811272.1 and WP_011812410.1) or (WP_011808515.1 and WP_011808999.1 and WP_011812410.1 and WP_041950581.1).
- L-Aspartate [periplasm] + 2 H+ [periplasm] -> L-Aspartate [cytosol] + 2 H+ [cytosol]. Aspartate transport via proton symport (2 H) (periplasm), encoded by WP_011809599.1.
- H+ [periplasm] + Butanol [periplasm] <-> H+ [cytosol] + Butanol [cytosol]. Butanol transport via proton symport (periplasm), no gene assigned.
- ATP [cytosol] + H2O [cytosol] + Butanesulfonate [periplasm] -> ADP [cytosol] + Butanesulfonate [cytosol] + H+ [cytosol] + Phosphate [cytosol]. Butanesulfonate transport via ABC system (periplasm), encoded by (WP_011808191.1 and WP_011808627.1 and WP_011812430.1) or (WP_011808560.1 and WP_011811350.1 and WP_011812438.1) or (WP_011808627.1 and WP_011808628.1 and WP_011812430.1) or (WP_011808627.1 and WP_011812430.1 and WP_041949739.1) or (WP_011808894.1 and WP_011811977.1 and WP_041950236.1) or (WP_011811977.1 and WP_041950236.1 and WP_083758684.1).
- Butyrate (n-C4:0) [periplasm] + H+ [periplasm] <-> Butyrate (n-C4:0) [cytosol] + H+ [cytosol]. Butyrate transport via proton symport, reversible (periplasm), encoded by WP_011809808.1 or WP_011811891.1.
- Butyrate (n-C4:0) [periplasm] + Sodium [periplasm] -> Butyrate (n-C4:0) [cytosol] + Sodium [cytosol]. Butyrate transport via sodium symport (periplasm), encoded by WP_011809808.1.
- H+ [periplasm] + Benzaldehyde [periplasm] -> H+ [cytosol] + Benzaldehyde [cytosol]. Benzaldehyde transport in via proton symport (periplasm), no gene assigned.
- H+ [periplasm] + Benzoate [periplasm] -> H+ [cytosol] + Benzoate [cytosol]. Benzoate transport in via proton symport (periplasm), encoded by WP_011808345.1 or WP_011809599.1.
- ATP [cytosol] + H2O [cytosol] + Cys-Gly [periplasm] -> ADP [cytosol] + Cys-Gly [cytosol] + H+ [cytosol] + Phosphate [cytosol]. L-Cysteinylglycine (Cys-Gly) transport via ABC system (periplasm), encoded by (WP_011808224.1 and WP_011809077.1 and WP_011811510.1 and WP_041950510.1 and WP_041950511.1) or (WP_011808542.1 and WP_011809076.1 and WP_011809077.1 and WP_041950510.1 and WP_041950511.1) or (WP_011809076.1 and WP_011809077.1 and WP_011811945.1 and WP_041950510.1 and WP_041950511.1) or (WP_011809077.1 and WP_011809623.1 and WP_011811945.1 and WP_041950510.1 and WP_041950511.1).
- ATP [cytosol] + H2O [cytosol] + Choline [periplasm] -> ADP [cytosol] + Choline [cytosol] + H+ [cytosol] + Phosphate [cytosol]. Choline transport via ABC system (periplasm), encoded by (WP_011809996.1 and WP_011809999.1 and WP_011810645.1) or (WP_011809999.1 and WP_011810644.1 and WP_011810645.1).
- CO2 [periplasm] <-> CO2 [cytosol]. CO2 transporter via diffusion (periplasm), spontaneous (no gene).
- ATP [cytosol] + H2O [cytosol] + L-Carnitine [periplasm] -> ADP [cytosol] + L-Carnitine [cytosol] + H+ [cytosol] + Phosphate [cytosol]. L-carnitine transport via ABC system (periplasm), encoded by (WP_011809996.1 and WP_011809999.1 and WP_011810645.1) or (WP_011809999.1 and WP_011810644.1 and WP_011810645.1).
- L-Carnitine [periplasm] + H+ [periplasm] <-> L-Carnitine [cytosol] + H+ [cytosol]. L-carnitine outward transport (H+ antiport), encoded by WP_011809030.1.
- D-Carnitine [periplasm] + H+ [periplasm] <-> D-Carnitine [cytosol] + H+ [cytosol]. D-carnitine outward transport (H+ antiport), encoded by WP_011809030.1.
- ATP [cytosol] + H2O [cytosol] + Crotonobetaine [periplasm] -> ADP [cytosol] + Crotonobetaine [cytosol] + H+ [cytosol] + Phosphate [cytosol]. Crotonobetaine transport via ABC system (periplasm), no gene assigned.
- Crotonobetaine [periplasm] + H+ [periplasm] <-> Crotonobetaine [cytosol] + H+ [cytosol]. Cronobetaine outward transport (H+ antiport), encoded by WP_011809030.1.
- D-Alanine [periplasm] + H+ [periplasm] -> D-Alanine [cytosol] + H+ [cytosol]. D-alanine transport in via proton symport (periplasm), no gene assigned.
- ATP [cytosol] + H2O [cytosol] + Ethanesulfonate [periplasm] -> ADP [cytosol] + Ethanesulfonate [cytosol] + H+ [cytosol] + Phosphate [cytosol]. Ethanesulfonate transport via ABC system (periplasm), encoded by (WP_011808191.1 and WP_011808627.1 and WP_011812430.1) or (WP_011808560.1 and WP_011811350.1 and WP_011812438.1) or (WP_011808627.1 and WP_011808628.1 and WP_011812430.1) or (WP_011808627.1 and WP_011812430.1 and WP_041949739.1) or (WP_011811977.1 and WP_041950236.1 and WP_083758684.1).
- Ethanol [periplasm] <-> Ethanol [cytosol]. Ethanol reversible transport via diffusion (periplasm), spontaneous (no gene).
- ATP [cytosol] + Coenzyme A [cytosol] + H+ [periplasm] + Isobutyrate [periplasm] -> AMP [cytosol] + H+ [cytosol] + Diphosphate [cytosol] + Isobutyryl-CoA [cytosol]. Fatty-acid--CoA ligase (isobutanoate transport via vectoral Co-A coupling), no gene assigned.
- GTP [cytosol] + H2O [cytosol] + Fe2+ [periplasm] -> Fe2+ [cytosol] + GDP [cytosol] + H+ [cytosol] + Phosphate [cytosol]. Iron (II) transport via ABC system (GTP) (periplasm), encoded by WP_011810959.1.
- GTP [cytosol] + H2O [cytosol] + Fe3+ [periplasm] -> Fe3+ [cytosol] + GDP [cytosol] + H+ [cytosol] + Phosphate [cytosol]. Iron (III) transport via ABC system (GTP) (periplasm), encoded by WP_011810959.1.
- ATP [cytosol] + Enterochelin [cytosol] + H2O [cytosol] -> ADP [cytosol] + H+ [cytosol] + Phosphate [cytosol] + Enterochelin [periplasm]. Enterochelin transport2 via ABC system periplasm, encoded by WP_011809408.1.
- Fumarate [periplasm] + 2 H+ [periplasm] -> Fumarate [cytosol] + 2 H+ [cytosol]. Fumarate transport via proton symport (2 H) (periplasm), encoded by WP_011809599.1.
- ATP [cytosol] + H2O [cytosol] + Sn-Glycero-3-phosphoethanolamine [periplasm] -> ADP [cytosol] + Sn-Glycero-3-phosphoethanolamine [cytosol] + H+ [cytosol] + Phosphate [cytosol]. Sn-glycerol-3-phosphoethanolamine transport via ABC system (periplasm), no gene assigned.
- ATP [cytosol] + H2O [cytosol] + Glycerophosphoglycerol [periplasm] -> ADP [cytosol] + Glycerophosphoglycerol [cytosol] + H+ [cytosol] + Phosphate [cytosol]. Sn-glycerol-3-phosphoglycerol transport via ABC system (periplasm), no gene assigned.
- L-Galactonate [periplasm] + H+ [periplasm] -> L-Galactonate [cytosol] + H+ [cytosol]. L-galactonate transport via proton symport (periplasm), encoded by WP_011810174.1.
- ATP [cytosol] + H2O [cytosol] + D-Glucose [periplasm] -> ADP [cytosol] + D-Glucose [cytosol] + H+ [cytosol] + Phosphate [cytosol]. D-glucose transport via ABC system (periplasm) (EC 3.6.3.17), encoded by (WP_011807867.1 and WP_011807873.1 and WP_011807876.1) or (WP_011807867.1 and WP_011807876.1 and WP_086014387.1) or (WP_011807873.1 and WP_011807876.1 and WP_011809875.1) or (WP_011809020.1 and WP_011811282.1 and WP_011811283.1 and WP_011811284.1).
- ATP [cytosol] + H2O [cytosol] + L-Glutamine [periplasm] -> ADP [cytosol] + L-Glutamine [cytosol] + H+ [cytosol] + Phosphate [cytosol]. L-glutamine transport via ABC system (periplasm) (EC 3.6.3.21), encoded by (WP_011809369.1 and WP_011810743.1) or (WP_011809468.1 and WP_011809470.1 and WP_041950664.1).
- ATP [cytosol] + H2O [cytosol] + L-Glutamate [periplasm] -> ADP [cytosol] + L-Glutamate [cytosol] + H+ [cytosol] + Phosphate [cytosol]. L-glutamate transport via ABC system (periplasm) (EC 3.6.3.21), encoded by (WP_011808515.1 and WP_011808999.1 and WP_011811096.1 and WP_011812410.1) or (WP_011808515.1 and WP_011808999.1 and WP_011811272.1 and WP_011812410.1) or (WP_011808515.1 and WP_011808999.1 and WP_011812410.1 and WP_041950581.1).
- ATP [cytosol] + H2O [cytosol] + Glycine betaine [periplasm] -> ADP [cytosol] + Glycine betaine [cytosol] + H+ [cytosol] + Phosphate [cytosol]. Glycine betaine transport via ABC system (periplasm), encoded by (WP_011809996.1 and WP_011809999.1 and WP_011810645.1) or (WP_011809999.1 and WP_011810644.1 and WP_011810645.1).
- Glycine betaine [periplasm] + H+ [periplasm] -> Glycine betaine [cytosol] + H+ [cytosol]. Glycine betaine transport via proton symport (periplasm), encoded by WP_011809030.1.
- ATP [cytosol] + H2O [cytosol] + Glycerol 3-phosphate [periplasm] -> ADP [cytosol] + Glycerol 3-phosphate [cytosol] + H+ [cytosol] + Phosphate [cytosol]. Sn-Glycerol 3-phosphate transport via ABC system (periplasm) (EC 3.6.3.20), no gene assigned.
- Glycerol [cytosol] <-> Glycerol [periplasm]. Glycerol transport via channel (periplasm), spontaneous (no gene).
- Guanine [periplasm] <-> Guanine [cytosol]. Guanine transport via diffusion (periplasm), no gene assigned.
- H2O [periplasm] <-> H2O [cytosol]. H2O transport via diffusion (periplasm), spontaneous (no gene).
- H+ [periplasm] + Hexanoate (n-C6:0) [periplasm] <-> H+ [cytosol] + Hexanoate (n-C6:0) [cytosol]. Hexanoate transport via proton symport, reversible (periplasm), encoded by WP_011811891.1.
- ATP [cytosol] + H2O [cytosol] + L-Histidine [periplasm] -> ADP [cytosol] + H+ [cytosol] + L-Histidine [cytosol] + Phosphate [cytosol]. L-histidine transport via ABC system (periplasm) (EC 3.6.3.21), encoded by WP_011809369.1 and WP_011810743.1.
- H+ [periplasm] + L-Histidine [periplasm] <-> H+ [cytosol] + L-Histidine [cytosol]. L-histidine reversible transport via proton symport (periplasm), encoded by WP_011810564.1.
- ATP [cytosol] + H2O [cytosol] + L-Isoleucine [periplasm] -> ADP [cytosol] + H+ [cytosol] + L-Isoleucine [cytosol] + Phosphate [cytosol]. L-isoleucine transport via ABC system (periplasm), encoded by (WP_011808406.1 and WP_011808407.1 and WP_011811645.1 and WP_011811788.1 and WP_041951085.1) or (WP_011809557.1 and WP_011809632.1 and WP_011809633.1 and WP_041949917.1 and WP_041950691.1) or (WP_011809630.1 and WP_011809632.1 and WP_011809633.1 and WP_041949917.1 and WP_041950691.1) or (WP_011810726.1 and WP_011810728.1 and WP_011811789.1 and WP_011812585.1 and WP_041950064.1).
- ATP [cytosol] + H2O [cytosol] + Isethionic acid [periplasm] -> ADP [cytosol] + H+ [cytosol] + Isethionic acid [cytosol] + Phosphate [cytosol]. Isethionate transport via ABC system (periplasm), encoded by (WP_011808191.1 and WP_011808627.1 and WP_011812430.1) or (WP_011808560.1 and WP_011811350.1 and WP_011812438.1) or (WP_011808627.1 and WP_011808628.1 and WP_011812430.1) or (WP_011808627.1 and WP_011812430.1 and WP_041949739.1) or (WP_011808894.1 and WP_011811977.1 and WP_041950236.1) or (WP_011811977.1 and WP_041950236.1 and WP_083758684.1).
- ATP [cytosol] + H2O [cytosol] + KDO(2)-lipid IV(A) [cytosol] -> ADP [cytosol] + H+ [cytosol] + Phosphate [cytosol] + KDO(2)-lipid IV(A) [periplasm]. KDO(2)-lipid IV A transport via ABC system (periplasm), encoded by WP_011808799.1 or WP_011812655.1.
- ATP [cytosol] + H2O [cytosol] + L-Leucine [periplasm] -> ADP [cytosol] + H+ [cytosol] + L-Leucine [cytosol] + Phosphate [cytosol]. L-leucine transport via ABC system (periplasm), encoded by (WP_011809630.1 and WP_011809632.1 and WP_011809633.1 and WP_041950691.1) or (WP_011808406.1 and WP_011808407.1 and WP_011811645.1 and WP_011811788.1 and WP_041951085.1) or (WP_011809557.1 and WP_011809632.1 and WP_011809633.1 and WP_041949917.1 and WP_041950691.1) or (WP_011809630.1 and WP_011809632.1 and WP_011809633.1 and WP_041949917.1 and WP_041950691.1) or (WP_011810726.1 and WP_011810728.1 and WP_011811789.1 and WP_011812585.1 and WP_041950064.1).
- 2 H+ [periplasm] + D-Malate [periplasm] -> 2 H+ [cytosol] + D-Malate [cytosol]. D-Malate transport via proton symport (2 H) (periplasm), encoded by WP_011809599.1.
- 2 H+ [periplasm] + L-Malate [periplasm] -> 2 H+ [cytosol] + L-Malate [cytosol]. Malate transport via proton symport (2 H) (periplasm), encoded by WP_011809599.1.
- ATP [cytosol] + H2O [cytosol] + Maltose [periplasm] -> ADP [cytosol] + H+ [cytosol] + Maltose [cytosol] + Phosphate [cytosol]. Maltose transport via ABC system (periplasm) (EC 3.6.3.19), no gene assigned.
- ATP [cytosol] + H2O [cytosol] + Maltohexaose [periplasm] -> ADP [cytosol] + H+ [cytosol] + Maltohexaose [cytosol] + Phosphate [cytosol]. Maltohexaose transport via ABC system (periplasm), no gene assigned.
- Methanol [periplasm] <-> Methanol [cytosol]. Methanol reversible transport via diffusion (periplasm), spontaneous (no gene).
- H+ [periplasm] + Mn2+ [periplasm] -> H+ [cytosol] + Mn2+ [cytosol]. Manganese (Mn+2) transport in via proton symport (periplasm), encoded by WP_011812089.1.
- ATP [cytosol] + H2O [cytosol] + Methanesulfonate [periplasm] -> ADP [cytosol] + H+ [cytosol] + Methanesulfonate [cytosol] + Phosphate [cytosol]. Methanesulfonate transport via ABC system (periplasm), encoded by (WP_011808191.1 and WP_011808627.1 and WP_011812430.1) or (WP_011808560.1 and WP_011811350.1 and WP_011812438.1) or (WP_011808627.1 and WP_011808628.1 and WP_011812430.1) or (WP_011808627.1 and WP_011812430.1 and WP_041949739.1) or (WP_011811977.1 and WP_041950236.1 and WP_083758684.1).
- ATP [cytosol] + H2O [cytosol] + Nitrate [periplasm] -> ADP [cytosol] + H+ [cytosol] + Nitrate [cytosol] + Phosphate [cytosol]. Nitrate transport via ABC system (periplasm) (EC 3.6.3.26), encoded by WP_011810336.1 and WP_011810338.1.
- 2 H+ [periplasm] + Oxaloacetate [periplasm] -> 2 H+ [cytosol] + Oxaloacetate [cytosol]. Oxaloacetate transport via proton symport 2 H  periplasm, encoded by WP_011809599.1.
- ATP [cytosol] + H2O [cytosol] + Ornithine [periplasm] -> ADP [cytosol] + H+ [cytosol] + Ornithine [cytosol] + Phosphate [cytosol]. Ornithine transport via ABC system (periplasm) (EC 3.6.3.21), encoded by WP_011808143.1 and WP_011808145.1 and WP_011809686.1 and WP_011809687.1.